Erythritol degradation in Methylobacterium terricola

Class: Carbohydrate metabolism. Proteins placed by automatic annotation (unreviewed entries).

Member: L-erythrulose-1-phosphate isomerase (EC 5.3.1.33). Genes: tpiA (FF100_06555, A0A5C4LMV6)
  L-erythrulose 1-phosphate = D-erythrulose 4-phosphate [RHEA:49588]
